Tryptophan metabolism in Dakarella massiliensis ND3
Subsystem of AGORA2 Dakarella massiliensis ND3, a genome-scale metabolic model of Dakarella massiliensis ND3, version 2.01. It holds 8 reactions and 7 genes.

reaction | equation | compartment | EC | gene rule | PMID
anthranilate synthase | chorismate + L-glutamine -> anthranilate + L-glutamate + H+ + Pyruvate | cytosol | 4.1.3.27 | BN1936_RS01590 and BN1936_RS01595 | -
anthranilate phosphoribosyltransferase | anthranilate + 5-Phospho-alpha-D-ribose 1-diphosphate -> Diphosphate + N-(5-Phospho-D-ribosyl)anthranilate | cytosol | 2.4.2.18 | BN1936_RS01580 | -
phosphoribosylanthranilate isomerase | N-(5-Phospho-D-ribosyl)anthranilate <-> 1-(2-Carboxyphenylamino)-1-deoxy-D-ribulose 5-phosphate | cytosol | 5.3.1.24 | BN1936_RS08885 | -
indole-3-glycerol-phosphate synthase | 1-(2-Carboxyphenylamino)-1-deoxy-D-ribulose 5-phosphate + H+ -> C-(3-Indolyl)-glycerol 3-phosphate + CO2 + H2O | cytosol | 4.1.1.48 | BN1936_RS01575 | -
tryptophan synthase (indoleglycerol phosphate) | C-(3-Indolyl)-glycerol 3-phosphate + L-serine -> Glyceraldehyde 3-phosphate + H2O + L-tryptophan | cytosol | 4.2.1.20 | BN1936_RS08875 and BN1936_RS08880 | -
(1S,2R)-1-C-(indol-3-yl)glycerol 3-phosphate | C-(3-Indolyl)-glycerol 3-phosphate <-> Glyceraldehyde 3-phosphate + Indole | cytosol | 4.2.1.20 | BN1936_RS08880 and BN1936_RS08875 | -
tryptophan synthase (indole) | Indole + L-serine -> H2O + L-tryptophan | cytosol | 4.2.1.122, 4.2.1.20 | BN1936_RS08875 and BN1936_RS08880 | -
anthranilate synthase 2 | chorismate + Ammonium -> anthranilate + H2O + H+ + Pyruvate | cytosol | 4.1.3.27 | BN1936_RS01590 and BN1936_RS01595 | -